EMBL GEMs Mariniblastus fucicola FC18: Glycerophospholipid metabolism
Organism: Mariniblastus fucicola FC18
84 reactions and 11 genes.
The model file names no subsystems; reactions are grouped by the subsystem or pathway that their identifiers have in BiGG, VMH, KEGG or MetaCyc, so a group may be only a fragment of its pathway.

- 2-Acyl-sn-glycero-3-phosphoethanolamine (n-C12:0) + ATP + Dodecanoate (n-C12:0) -> AMP + Phosphatidylethanolamine (didodecanoyl, n-C12:0) + Diphosphate in the cytosol. 2-acyl-glycerophospho-ethanolamine acyltransferase (n-C12:0), encoded by WP_084417217.1 or WP_084417299.1.
- 2-Acyl-sn-glycero-3-phosphoethanolamine (n-C14:0) + ATP + Tetradecanoate (n-C14:0) -> AMP + Phosphatidylethanolamine (ditetradecanoyl, n-C14:0) + Diphosphate in the cytosol. 2-acyl-glycerophospho-ethanolamine acyltransferase (n-C14:0), encoded by WP_084417217.1 or WP_084417299.1.
- 2-Acyl-sn-glycero-3-phosphoethanolamine (n-C16:1) + ATP + Hexadecenoate (n-C16:1) -> AMP + Phosphatidylethanolamine (dihexadec-9enoyl, n-C16:1) + Diphosphate in the cytosol. 2-acyl-glycerophospho-ethanolamine acyltransferase (n-C16:1), encoded by WP_084417217.1 or WP_084417299.1.
- 2-Acyl-sn-glycero-3-phosphoglycerol (n-C12:0) + ATP + Dodecanoate (n-C12:0) -> AMP + Phosphatidylglycerol (didodecanoyl, n-C12:0) + Diphosphate in the cytosol. 2-acyl-glycerophospho-glycerol acyltransferase (n-C12:0), encoded by WP_084417217.1 or WP_084417299.1.
- 2-Acyl-sn-glycero-3-phosphoglycerol (n-C14:0) + ATP + Tetradecanoate (n-C14:0) -> AMP + Phosphatidylglycerol (ditetradecanoyl, n-C14:0) + Diphosphate in the cytosol. 2-acyl-glycerophospho-glycerol acyltransferase (n-C14:0), encoded by WP_084417217.1 or WP_084417299.1.
- 2-Acyl-sn-glycero-3-phosphoglycerol (n-C16:1) + ATP + Hexadecenoate (n-C16:1) -> AMP + Phosphatidylglycerol (dihexadec-9-enoyl, n-C16:1) + Diphosphate in the cytosol. 2-acyl-glycerophospho-glycerol acyltransferase (n-C16:1), encoded by WP_084417217.1 or WP_084417299.1.
- H+ + Phosphate + Cis-tetradec-7-enoyl-[acyl-carrier protein] (n-C14:1) -> Acyl carrier protein + Tetradecanoyl-phosphate (n-C14:1) in the cytosol. Acyl-(acyl carrier protein):phosphate acyltransferase (C14:1), no gene assigned.
- H2O + Tetradecanoyl-phosphate (n-C14:1) -> 2 H+ + Phosphate + Tetradecenoate (n-C14:1) in the cytosol. Acylphosphatase (C14:1), encoded by WP_075086450.1.
- 2-Acyl-sn-glycero-3-phosphoethanolamine (n-C14:1) + ATP + Tetradecenoate (n-C14:1) -> AMP + Phosphatidylethanolamine (ditetradec-7-enoyl, n-C14:1) + Diphosphate in the cytosol. 2-acyl-glycerophospho-ethanolamine acyltransferase (n-C14:1), encoded by WP_084417217.1 or WP_084417299.1.
- 2-Acyl-sn-glycero-3-phosphoglycerol (n-C14:1) + ATP + Tetradecenoate (n-C14:1) -> AMP + Phosphatidylglycerol (ditetradec-7-enoyl, n-C14:1) + Diphosphate in the cytosol. 2-acyl-glycerophospho-glycerol acyltransferase (n-C14:1), encoded by WP_084417217.1 or WP_084417299.1.
- 1,2-Diacyl-sn-glycerol (dihexadecanoyl, n-C16:0) + ATP -> ADP + H+ + 1,2-dihexadecanoyl-sn-glycerol 3-phosphate in the cytosol. Diacylglycerol kinase (n-C16:0) (EC 2.7.1.107), no gene assigned.
- CTP + H+ + 1,2-dihexadecanoyl-sn-glycerol 3-phosphate -> CDP-1,2-dihexadecanoylglycerol + Diphosphate in the cytosol. CDP-diacylglycerol synthetase (n-C16:0) (EC 2.7.7.41), encoded by WP_075082206.1 or WP_075082520.1 or WP_075084148.1.
- CDP-1,2-dihexadecanoylglycerol + Myo-Inositol -> CMP + H+ + Phosphatidyl 1D myo inositol in the cytosol. CDPPT160, no gene assigned.
- CDP-1,2-dihexadecanoylglycerol + L-Serine -> CMP + H+ + Phosphatidylserine (dihexadecanoyl, n-C16:0) in the cytosol. Phosphatidylserine syntase (n-C16:0) (EC 2.7.8.8), no gene assigned.
- H+ + Phosphatidylserine (dihexadecanoyl, n-C16:0) -> CO2 + Phosphatidylethanolamine (dihexadecanoyl, n-C16:0) in the cytosol. Phosphatidylserine decarboxylase (n-C16:0) (EC 4.1.1.65), no gene assigned.
- 2-Acyl-sn-glycero-3-phosphoethanolamine (n-C16:0) + H2O -> Sn-Glycero-3-phosphoethanolamine + H+ + Hexadecanoate (n-C16:0) in the cytosol. Lysophospholipase L2 (2-acylglycerophosphoethanolamine, n-C16:0) (EC 3.1.1.5), encoded by WP_075081736.1.
- Sn-Glycero-3-phosphoethanolamine + H2O -> Ethanolamine + Glycerol 3-phosphate + H+ in the cytosol. Glycerophosphodiester phosphodiesterase (Glycerophosphoethanolamine) (EC 3.1.4.46), encoded by WP_075081551.1.
- Dodecanoyl-ACP (n-C12:0ACP) + Glycerol 3-phosphate -> 1-dodecanoyl-sn-glycerol 3-phosphate + Acyl carrier protein in the cytosol. Glycerol-3-phosphate acyltransferase (C12:0) (EC 2.3.1.15), no gene assigned.
- 1-dodecanoyl-sn-glycerol 3-phosphate + Dodecanoyl-ACP (n-C12:0ACP) -> Acyl carrier protein + 1,2-didodecanoyl-sn-glycerol 3-phosphate in the cytosol. 1-tetradecanoyl-sn-glycerol 3-phosphate O-acyltransferase (n-C12:0) (EC 2.3.1.51), encoded by WP_075082225.1 or WP_084417299.1.
- CTP + H+ + 1,2-didodecanoyl-sn-glycerol 3-phosphate -> CDP-1,2-didodecanoylglycerol + Diphosphate in the cytosol. CDP-diacylglycerol synthetase (n-C12:0) (EC 2.7.7.41), encoded by WP_075082206.1 or WP_075082520.1 or WP_075084148.1.
- CDP-1,2-didodecanoylglycerol + H2O -> CMP + 2 H+ + 1,2-didodecanoyl-sn-glycerol 3-phosphate in the cytosol. CDP-Diacylglycerol pyrophostatase (n-C12:0) (EC 3.6.1.26), no gene assigned.
- Glycerol 3-phosphate + Myristoyl-ACP (n-C14:0ACP) -> 1-tetradecanoyl-sn-glycerol 3-phosphate + Acyl carrier protein in the cytosol. Glycerol-3-phosphate acyltransferase (C14:0) (EC 2.3.1.15), no gene assigned.
- 1-tetradecanoyl-sn-glycerol 3-phosphate + Myristoyl-ACP (n-C14:0ACP) -> Acyl carrier protein + 1,2-ditetradecanoyl-sn-glycerol 3-phosphate in the cytosol. 1-tetradecanoyl-sn-glycerol 3-phosphate O-acyltransferase (n-C14:0) (EC 2.3.1.51), encoded by WP_075082225.1.
- CTP + H+ + 1,2-ditetradecanoyl-sn-glycerol 3-phosphate -> CDP-1,2-ditetradecanoylglycerol + Diphosphate in the cytosol. CDP-diacylglycerol synthetase (n-C14:0) (EC 2.7.7.41), encoded by WP_075082206.1 or WP_075082520.1 or WP_075084148.1.
- CDP-1,2-ditetradecanoylglycerol + H2O -> CMP + 2 H+ + 1,2-ditetradecanoyl-sn-glycerol 3-phosphate in the cytosol. CDP-Diacylglycerol pyrophostatase (n-C14:0) (EC 3.6.1.26), no gene assigned.
- Glycerol 3-phosphate + Cis-tetradec-7-enoyl-[acyl-carrier protein] (n-C14:1) -> 1-tetradec-7-enoyl-sn-glycerol 3-phosphate + Acyl carrier protein in the cytosol. Glycerol-3-phosphate acyltransferase (C14:1) (EC 2.3.1.15), no gene assigned.
- 1-tetradec-7-enoyl-sn-glycerol 3-phosphate + Cis-tetradec-7-enoyl-[acyl-carrier protein] (n-C14:1) -> Acyl carrier protein + 1,2-ditetradec-7-enoyl-sn-glycerol 3-phosphate in the cytosol. 1-tetradec-7-enoyl-sn-glycerol 3-phosphate O-acyltransferase (n-C14:1) (EC 2.3.1.51), encoded by WP_075082225.1.
- CTP + H+ + 1,2-ditetradec-7-enoyl-sn-glycerol 3-phosphate -> CDP-1,2-ditetradec-7-enoylglycerol + Diphosphate in the cytosol. CDP-diacylglycerol synthetase (n-C14:1) (EC 2.7.7.41), encoded by WP_075082206.1 or WP_075082520.1.
- CDP-1,2-ditetradec-7-enoylglycerol + Glycerol 3-phosphate -> CMP + H+ + Phosphatidylglycerophosphate (ditetradec-7-enoyl, n-C14:1) in the cytosol. Phosphatidylglycerol synthase (n-C14:1), no gene assigned.
- Glycerol 3-phosphate + Palmitoyl-ACP (n-C16:0ACP) -> 1-hexadecanoyl-sn-glycerol 3-phosphate + Acyl carrier protein in the cytosol. Glycerol-3-phosphate acyltransferase (C16:0) (EC 2.3.1.15), no gene assigned.
- 1-hexadecanoyl-sn-glycerol 3-phosphate + Palmitoyl-ACP (n-C16:0ACP) -> Acyl carrier protein + 1,2-dihexadecanoyl-sn-glycerol 3-phosphate in the cytosol. 1-hexadecanoyl-sn-glycerol 3-phosphate O-acyltransferase (n-C16:0) (EC 2.3.1.51), encoded by WP_075082225.1 or WP_084417299.1.
- Glycerol 3-phosphate + Cis-hexadec-9-enoyl-[acyl-carrier protein] (n-C16:1) -> 1-hexadec-9-enoyl-sn-glycerol 3-phosphate + Acyl carrier protein in the cytosol. Glycerol-3-phosphate acyltransferase (C16:1) (EC 2.3.1.15), no gene assigned.
- 1-hexadec-9-enoyl-sn-glycerol 3-phosphate + Cis-hexadec-9-enoyl-[acyl-carrier protein] (n-C16:1) -> Acyl carrier protein + 1,2-dihexadec-9-enoyl-sn-glycerol 3-phosphate in the cytosol. 1-hexadec-7-enoyl-sn-glycerol 3-phosphate O-acyltransferase (n-C16:1) (EC 2.3.1.51), encoded by WP_075082225.1 or WP_084417299.1.
- CTP + H+ + 1,2-dihexadec-9-enoyl-sn-glycerol 3-phosphate -> CDP-1,2-dihexadec-9-enoylglycerol + Diphosphate in the cytosol. CDP-diacylglycerol synthetase (n-C16:1) (EC 2.7.7.41), encoded by WP_075082206.1 or WP_075082520.1 or WP_075084148.1.
- CDP-1,2-dihexadec-9-enoylglycerol + H2O -> CMP + 2 H+ + 1,2-dihexadec-9-enoyl-sn-glycerol 3-phosphate in the cytosol. CDP-Diacylglycerol pyrophostatase (n-C16:1) (EC 3.6.1.26), no gene assigned.
- Glycerol 3-phosphate + Octadecanoyl-ACP (n-C18:0ACP) -> 1-octadecanoyl-sn-glycerol 3-phosphate + Acyl carrier protein in the cytosol. Glycerol-3-phosphate acyltransferase (C18:0) (EC 2.3.1.15), no gene assigned.
- 1-octadecanoyl-sn-glycerol 3-phosphate + Octadecanoyl-ACP (n-C18:0ACP) -> Acyl carrier protein + 1,2-dioctadecanoyl-sn-glycerol 3-phosphate in the cytosol. 1-octadecanoyl-sn-glycerol 3-phosphate O-acyltransferase (n-C18:0) (EC 2.3.1.51), encoded by WP_075082225.1 or WP_084417299.1.
- CTP + H+ + 1,2-dioctadecanoyl-sn-glycerol 3-phosphate -> CDP-1,2-dioctadecanoylglycerol + Diphosphate in the cytosol. CDP-diacylglycerol synthetase (n-C18:0) (EC 2.7.7.41), encoded by WP_075082206.1 or WP_075082520.1 or WP_075084148.1.
- CDP-1,2-dioctadecanoylglycerol + L-Serine -> CMP + H+ + Phosphatidylserine (dioctadecanoyl, n-C18:0) in the cytosol. Phosphatidylserine syntase (n-C18:0) (EC 2.7.8.8), no gene assigned.
- H+ + Phosphatidylserine (dioctadecanoyl, n-C18:0) -> CO2 + Phosphatidylethanolamine (dioctadecanoyl, n-C18:0) in the cytosol. Phosphatidylserine decarboxylase (n-C18:0) (EC 4.1.1.65), no gene assigned.
- Glycerol 3-phosphate + Cis-octadec-11-enoyl-[acyl-carrier protein] (n-C18:1) -> 1-octadec-11-enoyl-sn-glycerol 3-phosphate + Acyl carrier protein in the cytosol. Glycerol-3-phosphate acyltransferase (C18:1) (EC 2.3.1.15), no gene assigned.
- 1-octadec-11-enoyl-sn-glycerol 3-phosphate + Cis-octadec-11-enoyl-[acyl-carrier protein] (n-C18:1) -> Acyl carrier protein + 1,2-dioctadec-11-enoyl-sn-glycerol 3-phosphate in the cytosol. 1-octadec-7-enoyl-sn-glycerol 3-phosphate O-acyltransferase (n-C18:1) (EC 2.3.1.51), encoded by WP_075082225.1 or WP_084417299.1.
- CTP + H+ + 1,2-dioctadec-11-enoyl-sn-glycerol 3-phosphate -> CDP-1,2-dioctadec-11-enoylglycerol + Diphosphate in the cytosol. CDP-diacylglycerol synthetase (n-C18:1) (EC 2.7.7.41), encoded by WP_075082206.1 or WP_075082520.1 or WP_075084148.1.
- CDP-1,2-dioctadec-11-enoylglycerol + H2O -> CMP + 2 H+ + 1,2-dioctadec-11-enoyl-sn-glycerol 3-phosphate in the cytosol. CDP-Diacylglycerol pyrophostatase (n-C18:1) (EC 3.6.1.26), no gene assigned.
- CDP-1,2-dioctadec-11-enoylglycerol + Glycerol 3-phosphate -> CMP + H+ + Phosphatidylglycerophosphate (dioctadec-11-enoyl, n-C18:1) in the cytosol. Phosphatidylglycerol synthase (n-C18:1) (EC 2.7.8.5), no gene assigned.
- Glycerol 3-phosphate + Nicotinamide adenine dinucleotide <-> Dihydroxyacetone phosphate + H+ + Nicotinamide adenine dinucleotide - reduced in the cytosol. Glycerol-3-phosphate dehydrogenase (NAD) (EC 1.1.1.94), encoded by WP_075082052.1.
- 2-Acyl-sn-glycero-3-phosphoethanolamine (n-C16:0) + ATP + Hexadecanoate (n-C16:0) -> AMP + Phosphatidylethanolamine (dihexadecanoyl, n-C16:0) + Diphosphate in the cytosol. 2-acyl-glycerophospho-ethanolamine acyltransferase (n-C16:0) (EC 2.3.1.40), encoded by WP_084417217.1 or WP_084417299.1.
- 2-Acyl-sn-glycero-3-phosphoglycerol (n-C16:0) + ATP + Hexadecanoate (n-C16:0) -> AMP + Phosphatidylglycerol (dihexadecanoyl, n-C16:0) + Diphosphate in the cytosol. 2-acyl-glycerophospho-glycerol acyltransferase (n-C16:0), encoded by WP_084417217.1 or WP_084417299.1.
- 2-Acyl-sn-glycero-3-phosphoethanolamine (n-C18:0) + H2O -> Sn-Glycero-3-phosphoethanolamine + H+ + Octadecanoate (n-C18:0) in the cytosol. Lysophospholipase L2 (2-acylglycerophosphoethanolamine, n-C18:0) (EC 3.1.1.5), encoded by WP_075081736.1.
- 2-Acyl-sn-glycero-3-phosphoethanolamine (n-C18:0) + ATP + Octadecanoate (n-C18:0) -> AMP + Phosphatidylethanolamine (dioctadecanoyl, n-C18:0) + Diphosphate in the cytosol. 2-acyl-glycerophospho-ethanolamine acyltransferase (n-C18:0) (EC 2.3.1.40), encoded by WP_084417217.1 or WP_084417299.1.
- 2-Acyl-sn-glycero-3-phosphoglycerol (n-C18:0) + ATP + Octadecanoate (n-C18:0) -> AMP + Phosphatidylglycerol (dioctadecanoyl, n-C18:0) + Diphosphate in the cytosol. 2-acyl-glycerophospho-glycerol acyltransferase (n-C18:0), encoded by WP_084417217.1 or WP_084417299.1.
- 2-Acyl-sn-glycero-3-phosphoglycerol (n-C14:1) + H2O -> Glycerophosphoglycerol + H+ + Tetradecenoate (n-C14:1) in the cytosol. Lysophospholipase L2 (2-acylglycerophosphoglycerol, n-C14:1), no gene assigned.
- Glycerophosphoglycerol + H2O -> Glycerol + Glycerol 3-phosphate + H+ in the cytosol. Glycerophosphodiester phosphodiesterase (Glycerophosphoglycerol) (EC 3.1.4.46), encoded by WP_075081551.1.
- 2-Acyl-sn-glycero-3-phosphoglycerol (n-C18:1) + H2O -> Glycerophosphoglycerol + H+ + Octadecenoate (n-C18:1) in the cytosol. Lysophospholipase L2 (2-acylglycerophosphoglycerol, n-C18:1), no gene assigned.
- 2-Acyl-sn-glycero-3-phosphoethanolamine (n-C18:1) + ATP + Octadecenoate (n-C18:1) -> AMP + Phosphatidylethanolamine (dioctadec-11-enoyl, n-C18:1) + Diphosphate in the cytosol. 2-acyl-glycerophospho-ethanolamine acyltransferase (n-C18:1), encoded by WP_084417217.1 or WP_084417299.1.
- 2-Acyl-sn-glycero-3-phosphoglycerol (n-C18:1) + ATP + Octadecenoate (n-C18:1) -> AMP + Phosphatidylglycerol (dioctadec-11-enoyl, n-C18:1) + Diphosphate in the cytosol. 2-acyl-glycerophospho-glycerol acyltransferase (n-C18:1), encoded by WP_084417217.1 or WP_084417299.1.
- H2O + Phosphatidylglycerophosphate (ditetradec-7-enoyl, n-C14:1) -> Phosphatidylglycerol (ditetradec-7-enoyl, n-C14:1) + Phosphate in the periplasm. Phosphatidylglycerol phosphate phosphatase (periplasm, n-C14:1), no gene assigned.
- H2O + Phosphatidylglycerol (ditetradec-7-enoyl, n-C14:1) -> 2-Acyl-sn-glycero-3-phosphoglycerol (n-C14:1) + H+ + Tetradecenoate (n-C14:1) in the periplasm. Phospholipase A1 (phosphatidylglycerol, n-C14:1) (periplasm), no gene assigned.
- H2O + Phosphatidylglycerophosphate (dioctadec-11-enoyl, n-C18:1) -> Phosphatidylglycerol (dioctadec-11-enoyl, n-C18:1) + Phosphate in the periplasm. Phosphatidylglycerol phosphate phosphatase (periplasm, n-C18:1) (EC 3.1.3.27), no gene assigned.
- H2O + Phosphatidylglycerol (dioctadec-11-enoyl, n-C18:1) -> 2-Acyl-sn-glycero-3-phosphoglycerol (n-C18:1) + H+ + Octadecenoate (n-C18:1) in the periplasm. Phospholipase A1 (phosphatidylglycerol, n-C18:1) (periplasm), no gene assigned.
- H2O + Phosphatidylethanolamine (didodecanoyl, n-C12:0) -> 2-Acyl-sn-glycero-3-phosphoethanolamine (n-C12:0) + Dodecanoate (n-C12:0) + H+ in the periplasm. Phospholipase A1 (phosphatidylethanolamine, n-C12:0) (periplasm), no gene assigned.
- H2O + Phosphatidylethanolamine (ditetradecanoyl, n-C14:0) -> 2-Acyl-sn-glycero-3-phosphoethanolamine (n-C14:0) + H+ + Tetradecanoate (n-C14:0) in the periplasm. Phospholipase A1 (phosphatidylethanolamine, n-C14:0) (periplasm), no gene assigned.
- H2O + Phosphatidylethanolamine (ditetradec-7-enoyl, n-C14:1) -> 2-Acyl-sn-glycero-3-phosphoethanolamine (n-C14:1) + H+ + Tetradecenoate (n-C14:1) in the periplasm. Phospholipase A1 (phosphatidylethanolamine, n-C14:1) (periplasm), no gene assigned.
- H2O + Phosphatidylethanolamine (dihexadecanoyl, n-C16:0) -> 2-Acyl-sn-glycero-3-phosphoethanolamine (n-C16:0) + H+ + Hexadecanoate (n-C16:0) in the periplasm. Phospholipase A1 (phosphatidylethanolamine, n-C16:0) (periplasm) (EC 3.1.1.32), no gene assigned.
- H2O + Phosphatidylethanolamine (dihexadec-9enoyl, n-C16:1) -> 2-Acyl-sn-glycero-3-phosphoethanolamine (n-C16:1) + H+ + Hexadecenoate (n-C16:1) in the periplasm. Phospholipase A1 (phosphatidylethanolamine, n-C16:1) (periplasm), no gene assigned.
- H2O + Phosphatidylethanolamine (dioctadecanoyl, n-C18:0) -> 2-Acyl-sn-glycero-3-phosphoethanolamine (n-C18:0) + H+ + Octadecanoate (n-C18:0) in the periplasm. Phospholipase A1 (phosphatidylethanolamine, n-C18:0) (periplasm) (EC 3.1.1.32), no gene assigned.
- H2O + Phosphatidylethanolamine (dioctadec-11-enoyl, n-C18:1) -> 2-Acyl-sn-glycero-3-phosphoethanolamine (n-C18:1) + H+ + Octadecenoate (n-C18:1) in the periplasm. Phospholipase A1 (phosphatidylethanolamine, n-C18:1) (periplasm), no gene assigned.
- H2O + Phosphatidylglycerol (didodecanoyl, n-C12:0) -> 2-Acyl-sn-glycero-3-phosphoglycerol (n-C12:0) + Dodecanoate (n-C12:0) + H+ in the periplasm. Phospholipase A1 (phosphatidylglycerol, n-C12:0) (periplasm), no gene assigned.
- H2O + Phosphatidylglycerol (ditetradecanoyl, n-C14:0) -> 2-Acyl-sn-glycero-3-phosphoglycerol (n-C14:0) + H+ + Tetradecanoate (n-C14:0) in the periplasm. Phospholipase A1 (phosphatidylglycerol, n-C14:0) (periplasm), no gene assigned.
- H2O + Phosphatidylglycerol (dihexadecanoyl, n-C16:0) -> 2-Acyl-sn-glycero-3-phosphoglycerol (n-C16:0) + H+ + Hexadecanoate (n-C16:0) in the periplasm. Phospholipase A1 (phosphatidylglycerol, n-C16:0) (periplasm), no gene assigned.
- H2O + Phosphatidylglycerol (dihexadec-9-enoyl, n-C16:1) -> 2-Acyl-sn-glycero-3-phosphoglycerol (n-C16:1) + H+ + Hexadecenoate (n-C16:1) in the periplasm. Phospholipase A1 (phosphatidylglycerol, n-C16:1) (periplasm), no gene assigned.
- H2O + Phosphatidylglycerol (dioctadecanoyl, n-C18:0) -> 2-Acyl-sn-glycero-3-phosphoglycerol (n-C18:0) + H+ + Octadecanoate (n-C18:0) in the periplasm. Phospholipase A1 (phosphatidylglycerol, n-C18:0) (periplasm), no gene assigned.
- H2O + 1,2-didodecanoyl-sn-glycerol 3-phosphate -> 1-dodecanoyl-sn-glycerol 3-phosphate + Dodecanoate (n-C12:0) + H+ in the periplasm. Phospholipase A2 (phosphatidate, n-C12:0) (periplasm) (EC 3.1.1.4), no gene assigned.
- 1-dodecanoyl-sn-glycerol 3-phosphate + H2O -> Dodecanoate (n-C12:0) + Glycerol 3-phosphate + H+ in the periplasm. Lysophospholipase L1 (2-acylglycerophosphotidate, n-C12:0) (periplasm) (EC 3.1.1.5), encoded by WP_075085678.1.
- H2O + 1,2-ditetradecanoyl-sn-glycerol 3-phosphate -> 1-tetradecanoyl-sn-glycerol 3-phosphate + H+ + Tetradecanoate (n-C14:0) in the periplasm. Phospholipase A2 (phosphatidate, n-C14:0) (periplasm) (EC 3.1.1.4), no gene assigned.
- 1-tetradecanoyl-sn-glycerol 3-phosphate + H2O -> Glycerol 3-phosphate + H+ + Tetradecanoate (n-C14:0) in the periplasm. Lysophospholipase L1 (2-acylglycerophosphotidate, n-C14:0) (periplasm) (EC 3.1.1.5), encoded by WP_075085678.1.
- H2O + 1,2-dihexadecanoyl-sn-glycerol 3-phosphate -> 1-hexadecanoyl-sn-glycerol 3-phosphate + H+ + Hexadecanoate (n-C16:0) in the periplasm. Phospholipase A2 (phosphatidate, n-C16:0) (periplasm) (EC 3.1.1.4), no gene assigned.
- 1-hexadecanoyl-sn-glycerol 3-phosphate + H2O -> Glycerol 3-phosphate + H+ + Hexadecanoate (n-C16:0) in the periplasm. Lysophospholipase L1 (2-acylglycerophosphotidate, n-C16:0) (periplasm) (EC 3.1.1.5), encoded by WP_075085678.1.
- H2O + 1,2-dihexadec-9-enoyl-sn-glycerol 3-phosphate -> 1-hexadec-9-enoyl-sn-glycerol 3-phosphate + H+ + Hexadecenoate (n-C16:1) in the periplasm. Phospholipase A2 (phosphatidate, n-C16:1) (periplasm), no gene assigned.
- 1-hexadec-9-enoyl-sn-glycerol 3-phosphate + H2O -> Glycerol 3-phosphate + H+ + Hexadecenoate (n-C16:1) in the periplasm. Lysophospholipase L1 (2-acylglycerophosphotidate, n-C16:1) (periplasm), encoded by WP_075085678.1.
- H2O + 1,2-dioctadecanoyl-sn-glycerol 3-phosphate -> 1-octadecanoyl-sn-glycerol 3-phosphate + H+ + Octadecanoate (n-C18:0) in the periplasm. Phospholipase A2 (phosphatidate, n-C18:0) (periplasm) (EC 3.1.1.4), no gene assigned.
- 1-octadecanoyl-sn-glycerol 3-phosphate + H2O -> Glycerol 3-phosphate + H+ + Octadecanoate (n-C18:0) in the periplasm. Lysophospholipase L1 (2-acylglycerophosphotidate, n-C18:0) (periplasm) (EC 3.1.1.5), encoded by WP_075085678.1.
- H2O + 1,2-dioctadec-11-enoyl-sn-glycerol 3-phosphate -> 1-octadec-11-enoyl-sn-glycerol 3-phosphate + H+ + Octadecenoate (n-C18:1) in the periplasm. Phospholipase A2 (phosphatidate, n-C18:1) (periplasm), no gene assigned.
- 1-octadec-11-enoyl-sn-glycerol 3-phosphate + H2O -> Glycerol 3-phosphate + H+ + Octadecenoate (n-C18:1) in the periplasm. Lysophospholipase L1 (2-acylglycerophosphotidate, n-C18:1) (periplasm), encoded by WP_075085678.1.